# DMP1
Organism: Macaca mulatta

Receptors in cell-cell communication lists:
CD44: listed by ConnectomeDB2025; inferred from the human pair; PMID 11825898
ITGAV: listed by ConnectomeDB2025; inferred from the human pair; PMID 21642437
ITGB3: listed by ConnectomeDB2025; inferred from the human pair; PMID 21642437